One subsystem of AGORA2 Actinomyces polynesiensis DSM 27066, a genome-scale metabolic model of Actinomyces polynesiensis DSM 27066, version 2.01: 12 reactions and 7 genes.

1. ATP:2-deoxy-5-hydroxymethylcytidine-5-diphosphate phosphotransferase
   2-Deoxy-5-hydroxymethylcytidine-5-diphosphate + ATP <=> 2-Deoxy-5-hydroxymethylcytidine-5-triphosphate + ADP  (cytosol)
   Genes: TA90_RS10880

2. dCTP aminohydrolase (dUMP-forming)
   dCTP + 2 H2O => dUMP + Ammonium + Diphosphate  (cytosol)
   Genes: TA90_RS08180

3. 5-Nucleotidase (dUMP), EC 3.1.3.5, 3.1.3.89
   dUMP + H2O => Deoxyuridine + phosphate  (cytosol)
   Genes: (TA90_RS08275 or TA90_RS09255) or TA90_RS09510

4. 5-Nucleotidase (UMP), EC 3.1.3.5
   H2O + UMP => phosphate + Uridine  (cytosol)
   Genes: (TA90_RS08275 or TA90_RS09255) or TA90_RS09510

5. Pyrimidine-Nucleoside Phosphorylase (Uracil), EC 2.4.2.2, 2.4.2.3
   phosphate + Uridine <=> alpha-D-Ribose 1-phosphate + uracil  (cytosol)
   Genes: TA90_RS09165

6. pyrimidine nucleoside phosphorylase cytosine, EC 2.4.2.2
   cytosine + alpha-D-Ribose 1-phosphate <=> Cytidine + phosphate  (cytosol)
   Genes: TA90_RS09165

7. Cytidine Deaminase, EC 3.5.4.5
   Cytidine + H2O + H+ => Ammonium + Uridine  (cytosol)
   Genes: TA90_RS09160

8. 5-Nucleotidase (dCMP), EC 3.1.3.5, 3.1.3.89
   dCMP + H2O => Deoxycytidine + phosphate  (cytosol)
   Genes: (TA90_RS09255 or TA90_RS08275) or TA90_RS09510

9. Deoxycytidine Deaminase, EC 3.5.4.5
   Deoxycytidine + H2O + H+ => Deoxyuridine + Ammonium  (cytosol)
   Genes: TA90_RS09160

10. 5-Nucleotidase (CMP), EC 3.1.3.5, 3.1.3.91
   CMP + H2O => Cytidine + phosphate  (cytosol)
   Genes: (TA90_RS09255 or TA90_RS08275) or TA90_RS09510

11. 5-Nucleotidase (dTMP), EC 3.1.3.35, 3.1.3.5, 3.1.3.89
   dTMP + H2O => phosphate + Thymidine  (cytosol)
   Genes: (TA90_RS09255 or TA90_RS08275) or TA90_RS09510

12. Thymidine Phosphorylase, EC 2.4.2.2, 2.4.2.4
   phosphate + Thymidine <=> 2-Deoxy-D-ribose 1-phosphate + Thymine  (cytosol)
   Genes: TA90_RS09165

Subsystem: Pyrimidine catabolism